N(7)-methylguanine-tRNA biosynthesis in Bifidobacterium parmae

Class: tRNA modification. Proteins placed by automatic annotation (unreviewed entries).

Member: tRNA (guanine(46)-N(7))-methyltransferase (EC 2.1.1.33). Genes: trmB (Uis4E_0123, A0A2N5J6D7)
  guanosine(46) in tRNA + S-adenosyl-L-methionine = N(7)-methylguanosine(46) in tRNA + S-adenosyl-L-homocysteine [RHEA:42708]
